Organism: Prunus persica
Source: PpersicaCyc enzyme list, placed on PMN pathways by enzyme name (computationally predicted pathway/genome database)

Reactions in order:
1. 2 H+ + (E)-4-coumaroyl-CoA + H2O + 3 malonyl-CoA => 4 coenzyme A + 3 CO2 + p-coumaroyltriacetate (EC 2.3.1)
   no enzyme is linked to this step in the database
2. H+ + (E)-4-coumaroyl-CoA + 2 malonyl-CoA => bis-noryangonin + 3 coenzyme A + 2 CO2 (EC 2.3.1)
   enzyme: bis-noryangonin synthase, encoded by Prupe.2G122600, Prupe.8G159600
3. 3 H+ + (E)-4-coumaroyl-CoA + 3 malonyl-CoA => trans-resveratrol + 4 coenzyme A + 4 CO2 (EC 2.3.1.95)
   no enzyme is linked to this step in the database
4. p-coumaroyltriacetate => p-coumaroyltriacetic acid lactone + H2O (spontaneous)
   follows step 1

Genes (2): Prupe.2G122600, Prupe.8G159600

The pathway described above is: resveratrol biosynthesis

Identifier: PWY-84
Pathway class: Stilbene Biosynthesis; Stilbene Phytoalexin Biosynthesis
Linked pathways: (E)-4-coumaroyl-CoA -> phenylpropanoid biosynthesis
Evidence in the reference record: computational

Summary (from the reference record of this pathway):
General background: Resveratrol (3,5,4'-trihydroxystilbene) is the major polyphenol produced in a restricted number of plant genera with Vitis, Arachis and Pinus as the prime representatives where it is formed as a general response to biotic and abiotic stress. Resveratrol has been recognized as a stilbene-type phytoalexin [PMID 8421520] [PMID 9127691] and represents a parent compound of a family of molecules such as glucosides (e.g. piceid) [PMID 12697026], methylated derivatives (e.g. pterostilbene) and oligomers (α-viniferin, ε-viniferin) [PMID 10552833] with some of them expressing a higher fungicide toxicity than resveratrol itself. The enzyme, stilbene synthase (STS), catalyzing the formation of either resveratrol from p-coumaryl-CoA and/or pinosylvin (pinosylvin metabolism) from cinnamoyl-CoA belongs to the plant specific polyketide synthases and is closely related to the chalcone synthase(s) (CHS) [PMID 2033084] [PMID 8083886]. However, and although both enzymes use the same condensation mechanism up to the tetraketide intermediate the ring closure is different leading to resveratrol via a aldol-type cyclization and decarboxylation (STS) and to naringenin chalcone by means of a Claisen-type cyclization (CHS) [PMID 11432743]. While chalcone synthase is present in most higher plants stilbene synthase has a much more resticted distribution in the plant kingdom. It has been demonstrated that CHS and STS share a high similarity on the DNA and protein level [PMID 2450022] and that the enzyme(s) activity and specificity can be altered by just a few changes on the nucleotide level [PMID 2200709] [PMID 2033084] [PMID 1400374] [PMID 8083886]. Stilbenes have been shown to possess a number of attributes that makes them a desirable compound class for genetic engineering. The introduction of stilbene synthase to plant species devoid of this enzymes leads to the formation of resveratrol [PMID 2103451] and its 3-O-glucosid (piceid) [PMID 8421520], at the same time diminishing the content of the antinutritive sinapate esters in Brassica napus [PMID 16160820] (sinapate ester biosynthesis) or enhancing the tolerance against the grapevine mold Botrytis cinera [PMID 11432907]. The often observed glucosylation of resveratrol has been discussed as protective measure to prevent molecules from enzymic oxidation and therefore extending the half-life of these compounds in the cell [PMID 12697026]. The increase or introduction of resveratrol and its derivatives in plants is highly beneficial for the human diet since stilbenes have been demonstrated to have cardioprotective effects and anticancer properties [PMID 15517885] [PMID 9127691]. About the pathway: Resveratrol is synthesized from p-coumaroyl-CoA and 3 molecules of malonyl-CoA. The enzyme stilbene (or resveratrol) synthase is not very specific and can also accept other CoA esters, aliphatic as well as aromatic ones as primers for poylyketide synthesis including substrates not being present in plants [PMID 12620343] [PMID 11432743]. It is therefore considered as one of the major generators of carbon skeleton diversity in natural products. A common observation for this type of reactions is the occurrence of derailment products such as bis-noryangonin and p-coumaroyltriacetic acid lactone. The formation of bis-noryangonin has been detected in most stilbene synthase catalyzed reactions [PMID 12620343] [PMID 11432743] and has been described as an artificial bye-product of the chalcone/stilbene synthase reaction after the addition of 2 malonyl-CoA [PMID 1155951]. However, the enzyme responsible for the catalysis of bisnoryangonin, i.e. styrylpyrone synthase has been partially purified from Equisetum arvense and demonstrated to be different from chalcone oder stilbene synthase. The enzyme also accepts with lower efficiency caffeoyl-CoA which leads to the formation of hispidin (hispidin) representing another styrylpyrone detected in this more primitive gametophyte. The formation of p-coumaroyltriacetic acid lactone is catalyzed by a novel enzyme distinct from stilbene synthase [PMID 10469148]. The enzyme converts p-coumaryl-CoA and 3 molecules of malonyl-CoA to a novel pyrone, a linear tetraketide which has been elongated but not cyclized, i.e. p-coumaroyltriacetate. The final cyclization to p-coumaryltriacetic acid lactone occurs spontaneously.
